Organism: Bradyrhizobium nitroreducens. Proteins placed by automatic annotation (unreviewed entries).

Sub-pathway: N(2)-acetyl-L-ornithine from L-glutamate
Step 1 of 4: amino-acid N-acetyltransferase (EC 2.3.1.1); glutamate N-acetyltransferase (EC 2.3.1.35). Genes: argJ (TSA1_36955, A0A2M6UMA2)
  L-glutamate + acetyl-CoA = N-acetyl-L-glutamate + CoA + H(+) [RHEA:24292]
  N(2)-acetyl-L-ornithine + L-glutamate = N-acetyl-L-glutamate + L-ornithine [RHEA:15349]
Step 2 of 4: acetylglutamate kinase (EC 2.7.2.8). Genes: argB (TSA1_02380, A0A2M6U577)
  N-acetyl-L-glutamate + ATP = N-acetyl-L-glutamyl 5-phosphate + ADP [RHEA:14629]
Step 3 of 4: N-acetyl-gamma-glutamyl-phosphate reductase (EC 1.2.1.38). Genes: argC (TSA1_34550, A0A2M6UKZ7), argC (TSA1_34545, A0A2M6UL04)
  N-acetyl-L-glutamate 5-semialdehyde + phosphate + NADP(+) = N-acetyl-L-glutamyl 5-phosphate + NADPH + H(+) [RHEA:21588]
Step 4 of 4: acetylornithine transaminase (EC 2.6.1.11). Genes: argD (TSA1_01405, A0A2M6U4P7), argD (TSA1_29090, A0A2M6UP57)
  N(2)-acetyl-L-ornithine + 2-oxoglutarate = N-acetyl-L-glutamate 5-semialdehyde + L-glutamate [RHEA:18049]

Sub-pathway: carbamoyl phosphate from bicarbonate
Step 1 of 1: carbamoyl-phosphate synthase (glutamine-hydrolyzing) (EC 6.3.5.5). Genes: carA (TSA1_21650, A0A2M6UER6)
  hydrogencarbonate + L-glutamine + 2 ATP + H2O = carbamoyl phosphate + L-glutamate + 2 ADP + phosphate + 2 H(+) [RHEA:18633]
  L-glutamine + H2O = L-glutamate + NH4(+) [RHEA:15889]
Step 1 of 1: carbamoyl-phosphate synthase (glutamine-hydrolyzing) (EC 6.3.5.5); carbamoyl-phosphate synthase (ammonia) (EC 6.3.4.16). Genes: carB (TSA1_21615, A0A2M6UEQ3)
  hydrogencarbonate + L-glutamine + 2 ATP + H2O = carbamoyl phosphate + L-glutamate + 2 ADP + phosphate + 2 H(+) [RHEA:18633]
  hydrogencarbonate + NH4(+) + 2 ATP = carbamoyl phosphate + 2 ADP + phosphate + 2 H(+) [RHEA:18029]

Sub-pathway: L-arginine from L-ornithine and carbamoyl phosphate
Step 2 of 3: argininosuccinate synthase (EC 6.3.4.5). Genes: TSA1_04790 (A0A2M6U6E4)
  L-citrulline + L-aspartate + ATP = 2-(N(omega)-L-arginino)succinate + AMP + diphosphate + H(+) [RHEA:10932]
Step 3 of 3: argininosuccinate lyase (EC 4.3.2.1). Genes: argH (TSA1_19455, A0A2M6UDR8), TSA1_15315 (A0A2M6UNK3)
  2-(N(omega)-L-arginino)succinate = fumarate + L-arginine [RHEA:24020]

Pathway: L-arginine biosynthesis (amino-acid biosynthesis) in Bradyrhizobium nitroreducens.
